Organism: Homo sapiens
Evidence: text mining, prediction, high-throughput screens or automatic expansion of pathway diagrams; not curated as such by hand

Text-mined or predicted regulation:
[this gene product] ([this gene product]) induces transcription of [this gene product] [ExTRI; PMID 22194193, 23382704]
ISL1 (Insulin gene enhancer protein ISL-1) induces transcription of [this gene product] [ExTRI; PMID 23382704]
NKX2-2 (Homeobox protein Nkx-2.2) induces transcription of [this gene product] [ExTRI; PMID 21880149]
NKX6-1 (Homeobox protein Nkx-6.1) induces transcription of [this gene product] [ExTRI; PMID 23382704]
SHOX2 (Short stature homeobox protein 2) induces transcription of [this gene product] [ExTRI; PMID 22194193]
Transcription factors without a cited paper, each regulates transcription of [this gene product]: CTBP2, SUZ12 [ENCODE-proximal]; CTCF, FOS, HNF4A, MITF, STAT1, TAL1, TFAP2C, ZNF263 [PAZAR, DoRothEA confidence D]; E2F6, MBD2, NANOG, PCGF2, SMAD4 [ReMap, DoRothEA confidence D]

Target: ARX
Identifier: Q96QS3
Protein name: Homeobox protein ARX